Aromatic amino acid biosynthesis in Catenovulum sediminis WS1-A

Genome GCF_007289895.1 (Gammaproteobacteria); 18 of 23 orthologous groups present.

- AroG1, 3-deoxy-D-arabino-heptulosonate 7-phosphate (DAHP) synthase (COG0722; EC 2.5.1.54): FNT16_RS14280 (WP_143872204.1, 356 aa)
  D-erythrose 4-phosphate + phosphoenolpyruvate + H2O = 7-phospho-2-dehydro-3-deoxy-D-arabino-heptonate + phosphate
- AroG2, 3-deoxy-D-arabino-heptulosonate 7-phosphate (DAHP) synthase (COG3200; EC 2.5.1.54): FNT16_RS15140 (WP_185976610.1, 456 aa)
  D-erythrose 4-phosphate + phosphoenolpyruvate + H2O = 7-phospho-2-dehydro-3-deoxy-D-arabino-heptonate + phosphate
- AroB, 3-dehydroquinate synthetase (COG0337; EC 4.2.3.4): FNT16_RS04930 (WP_246072372.1, 364 aa), FNT16_RS06590 (WP_143870813.1, 357 aa)
  7-phospho-2-dehydro-3-deoxy-D-arabino-heptonate = 3-dehydroquinate + phosphate
- AroQ, 3-dehydroquinate dehydratase (COG0757; EC 4.2.1.10): FNT16_RS09110 (WP_143871295.1, 152 aa)
  3-dehydroquinate = 3-dehydroshikimate + H2O
- AroE, Shikimate 5-dehydrogenase (COG0169; EC 1.1.1.25): FNT16_RS05685 (WP_143870622.1, 268 aa)
  shikimate + NADP(+) = 3-dehydroshikimate + NADPH + H(+)
- AroK, Shikimate kinase (COG0703; EC 2.7.1.71): FNT16_RS06585 (WP_143870811.1, 171 aa)
  shikimate + ATP = 3-phosphoshikimate + ADP + H(+)
- AroA, 5-enolpyruvylshikimate-3-phosphate synthase (COG0128; EC 2.5.1.19): FNT16_RS10625 (WP_143871559.1, 428 aa)
  3-phosphoshikimate + phosphoenolpyruvate = 5-O-(1-carboxyvinyl)-3-phosphoshikimate + phosphate
- AroC, Chorismate synthase (COG0082; EC 4.2.3.5): FNT16_RS17020 (WP_143872713.1, 367 aa)
  5-O-(1-carboxyvinyl)-3-phosphoshikimate = chorismate + phosphate
- PheA, Chorismate mutase (COG1605; EC 5.4.99.5): FNT16_RS17405 (WP_143872783.1, 386 aa)
  chorismate = prephenate
- PheA2, Prephenate dehydratase (COG0077; EC 4.2.1.51): FNT16_RS17405 (WP_143872783.1, 386 aa)
  prephenate + H(+) = 3-phenylpyruvate + CO2 + H2O
- TyrA, Prephenate dehydrogenase (COG0287; EC 1.3.1.12): FNT16_RS14285 (WP_246072234.1, 329 aa)
  prephenate + NAD(+) = 3-(4-hydroxyphenyl)pyruvate + CO2 + NADH
- TrpE, Anthranilate/para-aminobenzoate synthases component I (COG0147): FNT16_RS14010 (WP_143872979.1, 460 aa), FNT16_RS16950 (WP_143872699.1, 509 aa)
- PabA, Anthranilate/para-aminobenzoate synthase component II (glutamine amidotransferase) (COG0512): FNT16_RS02750 (WP_143870120.1, 199 aa), FNT16_RS16955 (WP_143872700.1, 200 aa)
- TrpD, Anthranilate phosphoribosyltransferase glycosyltransferase domain (COG0547; EC 2.4.2.18): FNT16_RS01355 (WP_143869861.1, 344 aa), FNT16_RS16960 (WP_143872701.1, 335 aa)
  N-(5-phospho-beta-D-ribosyl)anthranilate + diphosphate = 5-phospho-alpha-D-ribose 1-diphosphate + anthranilate
- TrpF, Phosphoribosylanthranilate isomerase (COG0135; EC 5.3.1.24): FNT16_RS16965 (WP_143872702.1, 456 aa)
  N-(5-phospho-beta-D-ribosyl)anthranilate = 1-(2-carboxyphenylamino)-1-deoxy-D-ribulose 5-phosphate
- TrpC, Indole-3-glycerol phosphate synthase (COG0134; EC 4.1.1.48): FNT16_RS16965 (WP_143872702.1, 456 aa)
  1-(2-carboxyphenylamino)-1-deoxy-D-ribulose 5-phosphate + H(+) = (1S,2R)-1-C-(indol-3-yl)glycerol 3-phosphate + CO2 + H2O
- TrpA, Tryptophan synthase alpha chain (COG0159; EC 4.2.1.20): FNT16_RS16975 (WP_143872704.1, 271 aa)
  (1S,2R)-1-C-(indol-3-yl)glycerol 3-phosphate + L-serine = D-glyceraldehyde 3-phosphate + L-tryptophan + H2O
- TrpB, Tryptophan synthase beta chain (COG0133; EC 4.2.1.20): FNT16_RS16970 (WP_143872703.1, 397 aa)
  (1S,2R)-1-C-(indol-3-yl)glycerol 3-phosphate + L-serine = D-glyceraldehyde 3-phosphate + L-tryptophan + H2O
Not found in this genome: AroGA (COG2876), AroD (COG0710), AroK2 (COG1685), AroH (COG4401), TrpB2 (COG1350)
